Organism: Gallus gallus

Receptors in cell-cell communication lists:
1. ITGA4: listed by ConnectomeDB2025; inferred from the human pair; PMID 10816592
2. ITGA9: listed by ConnectomeDB2025; inferred from the human pair; PMID 10816592
3. ITGB1 (Integrin beta-1): listed by ConnectomeDB2025; inferred from the human pair; PMID 10816592

Ligand: F13A1